Organism: Bos grunniens. Proteins placed by automatic annotation (unreviewed entries).

Sub-pathway: acetoacetate and fumarate from L-phenylalanine
Step 1 of 6: phenylalanine 4-monooxygenase (EC 1.14.16.1). Genes: PAH (A0A8B9Y8X8)
  (6R)-L-erythro-5,6,7,8-tetrahydrobiopterin + L-phenylalanine + O2 = (4aS,6R)-4a-hydroxy-L-erythro-5,6,7,8-tetrahydrobiopterin + L-tyrosine [RHEA:20273]
Step 2 of 6: tyrosine transaminase (EC 2.6.1.5); aromatic-amino-acid transaminase (EC 2.6.1.57). Genes: TAT (A0A8B9Y123)
  L-tyrosine + 2-oxoglutarate = 3-(4-hydroxyphenyl)pyruvate + L-glutamate [RHEA:15093]
Step 4 of 6: homogentisate 1,2-dioxygenase (EC 1.13.11.5). Genes: HGD (A0A8B9WA85)
  homogentisate + O2 = 4-maleylacetoacetate + H(+) [RHEA:15449]
Step 5 of 6: maleylacetoacetate isomerase (EC 5.2.1.2). Genes: GSTZ1 (A0A8B9XDC1)
  4-maleylacetoacetate = 4-fumarylacetoacetate [RHEA:14817]
Step 5 of 6: maleylacetoacetate isomerase (EC 5.2.1.2); glutathione transferase (EC 2.5.1.18). Genes: GSTZ1 (A0A8B9XHG1)
  4-maleylacetoacetate = 4-fumarylacetoacetate [RHEA:14817]
  RX + glutathione = an S-substituted glutathione + a halide anion + H(+) [RHEA:16437]
Step 6 of 6: fumarylacetoacetase (EC 3.7.1.2). Genes: FAH (A0A8B9YCT3)
  4-fumarylacetoacetate + H2O = acetoacetate + fumarate + H(+) [RHEA:10244]

Pathway: L-phenylalanine degradation (amino-acid degradation) in Bos grunniens.
